AGORA2 Auritidibacter ignavus IMMIB L 1656: Starch and sucrose metabolism
Organism: Auritidibacter ignavus IMMIB L 1656
8 reactions and 2 genes.

1. Amylomaltase (maltotriose) (AMALT1), EC 2.4.1.25
   Maltose + maltotriose → D-glucose + Maltotetraose  (cytosol)
   Genes: Auritidibacter_ignavus_IMMIB_L_1656__.RAST.CDS.2404
   MetaNetX MNXR94163

2. Amylomaltase (maltotetraose) (AMALT2), EC 2.4.1.25
   Maltose + Maltotetraose → D-glucose + maltopentaose  (cytosol)
   Genes: Auritidibacter_ignavus_IMMIB_L_1656__.RAST.CDS.2404
   MetaNetX MNXR94164

3. Amylomaltase (maltopentaose) (AMALT3), EC 2.4.1.25
   Maltose + maltopentaose → D-glucose + Maltohexaose  (cytosol)
   Genes: Auritidibacter_ignavus_IMMIB_L_1656__.RAST.CDS.2404
   MetaNetX MNXR94165

4. Amylomaltase (maltohexaose) (AMALT4), EC 2.4.1.25
   Maltose + Maltohexaose → D-glucose + maltoheptaose  (cytosol)
   Genes: Auritidibacter_ignavus_IMMIB_L_1656__.RAST.CDS.2404
   MetaNetX MNXR94166

5. Alpha-Amylase, Extracellular (Strch1 -> Strch2) (AMY1e)
   8 H2O + starch, structure 1 (1,6-{7[1,4-Glc], 4[1,4-Glc]}) → 8 D-glucose + starch, structure 2 (1,6-{2[1,4-Glc], [1,4-Glc]})  (extracellular space)
   MetaNetX MNXR95832

6. Oligo-1, 6-Glucosidase (Strch2 ->Strch3), Extracellular (O16G2e)
   H2O + starch, structure 2 (1,6-{2[1,4-Glc], [1,4-Glc]}) → D-glucose + Maltose  (extracellular space)
   MetaNetX MNXR102084

7. 4-alpha-D-glucosyltransferase (dephosphorylating), irreversible (G1PGTi), EC 2.7.7.33
   Maltose + 2 phosphate → 2 D-Glucose 1-phosphate + H2O  (cytosol)
   MetaNetX MNXR35544

8. Alpha-Glucosidase (MALT), EC 3.2.1.20
   H2O + Maltose → 2 D-glucose  (cytosol)
   Genes: Auritidibacter_ignavus_IMMIB_L_1656__.RAST.CDS.970
   KEGG R00028; MetaNetX MNXR101350